(S)-allantoin degradation in Mycolicibacterium sediminis

Class: Nitrogen metabolism. Proteins placed by automatic annotation (unreviewed entries).

Sub-pathway: (S)-ureidoglycolate from allantoate (aminidohydrolase route)
Step 1 of 1: allantoicase (EC 3.5.3.4). Genes: alc (MSEDJ_32540, A0A7I7QRZ9)
  allantoate + H2O = (S)-ureidoglycolate + urea [RHEA:11016]
